676755938 targets
Sisymbrium irio, PlantRegMap

Method: promoter motif matches that lie in conserved elements or pass the FunTFBS conservation filter

Targets with a functional binding site (FunTFBS) (50):
676758794, 676715460, 676721796, 676786602, 676774080, 676781708, 676752772, 676756152, 676735784, 676723284, 676767226, 676794296, 676787556, 676734592, 676766768, 676777822, 676709648, 676765052, 676717934, 676792784, 676730564, 676761306, 676729208, 676764776, 676727940,
676755054, 676719480, 676714438, 676742264, 676714200, 676727984, 676731270, 676748264, 676768786, 676764656, 676742948, 676763098, 676770560, 676794960, 676743198, 676746484, 676723378, 676719094, 676749650, 676750592, 676789726, 676750542, 676753022, 676790008, 676764780

Targets with a motif in a conserved element (235):
676707812, 676707858, 676707860, 676708148, 676708328, 676708536, 676709088, 676709262, 676709826, 676710682, 676712500, 676712556, 676712776, 676713046, 676713074, 676713228, 676713566, 676714314, 676715012, 676715086, 676715442, 676715900, 676716280, 676716706, 676717508,
676717996, 676718078, 676718246, 676718262, 676718272, 676718296, 676720378, 676720408, 676722224, 676722454, 676723056, 676723318, 676723710, 676723946, 676724662, 676724694, 676724760, 676725402, 676725636, 676726176, 676726814, 676726816, 676727006, 676727096, 676727132,
676727342, 676727402, 676727424, 676728128, 676728286, 676728384, 676728560, 676728948, 676729612, 676730182, 676730952, 676731238, 676731318, 676731342, 676732804, 676732824, 676733510, 676733576, 676733716, 676734676, 676734860, 676735538, 676735566, 676735792, 676735850,
676736570, 676737056, 676737254, 676737294, 676737862, 676738050, 676738262, 676738264, 676738282, 676738594, 676740058, 676740106, 676740540, 676741396, 676742132, 676742172, 676742266, 676742296, 676742386, 676742412, 676743498, 676743802, 676744202, 676744206, 676745208,
676745804, 676745954, 676746504, 676746552, 676746554, 676746668, 676746772, 676747014, 676747024, 676748580, 676748586, 676749164, 676749258, 676749648, 676749798, 676750076, 676751096, 676751232, 676751528, 676751582, 676751612, 676752458, 676752710, 676753250, 676753728,
676753862, 676753884, 676754164, 676754402, 676754796, 676754802, 676754834, 676755910, 676756142, 676756246, 676756520, 676757032, 676757978, 676758038, 676758344, 676758744, 676759002, 676759468, 676759748, 676759962, 676760034, 676760558, 676760788, 676760852, 676761438,
676762498, 676763674, 676764264, 676764308, 676764480, 676764636, 676764958, 676765048, 676765398, 676765402, 676765732, 676766358, 676766360, 676766558, 676766562, 676767570, 676769310, 676770106, 676770586, 676771564, 676771662, 676772306, 676772492, 676772708, 676772716,
676773120, 676773268, 676773502, 676775262, 676775722, 676775908, 676776034, 676776132, 676776240, 676776712, 676776732, 676776740, 676777148, 676777444, 676777824, 676777914, 676779314, 676779384, 676779412, 676779900, 676780038, 676780134, 676780198, 676780362, 676780706,
676781170, 676782020, 676782460, 676783706, 676784436, 676784650, 676784660, 676784688, 676785528, 676786132, 676786156, 676786382, 676786656, 676787446, 676787540, 676787594, 676787678, 676788146, 676788558, 676788930, 676789050, 676789230, 676789384, 676789454, 676789498,
676789708, 676790004, 676790132, 676791226, 676792462, 676792962, 676794474, 676794526, 676794692, 676794720
